3,5-dimethoxytoluene biosynthesis

Organism: Chromochloris zofingiensis
Source: CzofingiensisCyc enzyme list, placed on PMN pathways by enzyme name (computationally predicted pathway/genome database)

Reactions in order:
1. S-adenosyl-L-methionine + orcinol => H+ + 3-methoxy 5 hydroxytoluene + S-adenosyl-L-homocysteine (EC 2.1.1.6; RXN-9017)
   enzyme: orcinol O-methyltransferase, encoded by Cz04g10170
2. S-adenosyl-L-methionine + 3-methoxy 5 hydroxytoluene => H+ + 3,5-dimethoxytoluene + S-adenosyl-L-homocysteine (EC 2.1.1.-; RXN-9018)
   enzyme: 3-methoxy-5-hydroxytoluene O-methyltransferase, encoded by Cz04g10170

Genes (1): Cz04g10170

Identifier: PWY-7076
Synonyms: DMT biosynthesis
Pathway class: Aromatic Compound Biosynthesis; Aroma Compound Biosynthesis
Expected taxonomic range: Spermatophyta
Expected taxonomic range: Spermatophyta
References: PMID 12123815, 16233496, 12177504, 16361520, 18413608

Summary (from the reference record of this pathway):
Research in floral scent has been intensified over the last few decades indicating its importance for biological (pollination, defense), economical (perfume) and breeding (ornamental plants) purposes. Currently, 1719 volatile compounds involved in emitting floral scent comprising 991 species from 90 families and 38 orders have been listed. Amongst them roses with more than 25.000 cultivars make up an important part and research on scent, color and durability has shed some light on the biosynthesis of the main scents found in roses [PMID 12123815] [PMID 16233496] [PMID 12177504]. Modern roses have been derived from European and Chinese roses, all of them being different in the chemical compounds they emit as scent. Chinese roses produce aromatic compounds such as 3,5-dimethoxytoluene (DMT) (this pathway) and 1,3,5-trimethoxybenzene (TMB) (see 1,3,5-trimethoxybenzene biosynthesis) whereas European roses predominantly emit 2-phenylethanol (see phenylethanol biosynthesis) and monoterpenes. In modern roses as a result of a long and intensive history of breeding, both 1,3,5-trimethoxybenzene and 3,5-dimethoxytoluene occur emanating the typical "tea aroma' scent [PMID 16361520] [PMID 18413608]. A number of O-methyltransferases have been identified which catalyze in vitro the two steps of the DMT pathway. It has been demonstrated that in dependence of the availability of substrates the orcinol O-methyltransferases (OOMT's) carry out steps in both DMT- and 1,3,5-trimethoxybenzene biosynthesis which underlines their enzymatic multifunctionality. Based upon the different catalytic properties of OOMT1 and OOMT2 from Rose x hybrid [PMID 12177504] the sequential methylation of orcinol to 3,5-dimethoxytoluene could be demonstrated. Interestingly, only a single amino acid polymorphism in the phenolic substrate binding site seems to be responsible for the different catalytic efficiency of OMT1 and OMT2 towards their preferred substrates [PMID 18413608]. Other orcinol O-methyltransferases were involved in the formation of 3-methoxy-5-hydroxytoluene (this pathway) as well as in the formation of 3,5-dimethoxyphenol (see 1,3,5-trimethoxybenzene biosynthesis) [PMID 12123815] indicating their possible involvement in both pathways.
